Pathway: Base excision repair - Ahrensia marina
KEGG pathway amax03410
Organism: Ahrensia marina (Prokaryotes > Bacteria > Alphaproteobacteria > Ahrensia)
Genes are placed on KEGG's reference pathway by orthology. The organism may not use every step.
Class: Genetic Information Processing > Replication and repair

Genes
nth (ABWH92_03555): (GenBank) endonuclease III [K10773; EC 3.2.2.-, 4.2.99.18]
nth (ABWH92_07345): (GenBank) endonuclease III [K10773; EC 3.2.2.-, 4.2.99.18]
mutY (ABWH92_00470): (GenBank) A/G-specific adenine glycosylase [K03575; EC 3.2.2.31]
mutM (ABWH92_03415): (GenBank) bifunctional DNA-formamidopyrimidine glycosylase/DNA-(apurinic or apyrimidinic site) lyase [K10563; EC 3.2.2.23, 4.2.99.18]
ABWH92_05135: DNA-3-methyladenine glycosylase 2 family protein [K01247; EC 3.2.2.21]
ABWH92_00745: DNA-3-methyladenine glycosylase I [K01246; EC 3.2.2.20]
ABWH92_00430: uracil-DNA glycosylase [K21929; EC 3.2.2.27]
ABWH92_14940: uracil-DNA glycosylase [K21929; EC 3.2.2.27]
ABWH92_04070: exodeoxyribonuclease III [K01142; EC 3.1.11.2]
xth (ABWH92_15530): (GenBank) exodeoxyribonuclease III [K01142; EC 3.1.11.2]
polA (ABWH92_01820): (GenBank) DNA polymerase I [K02335; EC 2.7.7.7]
recJ (ABWH92_15690): (GenBank) single-stranded-DNA-specific exonuclease RecJ [K07462; EC 3.1.-.-]
ligA (ABWH92_11065): (GenBank) NAD-dependent DNA ligase LigA [K01972; EC 6.5.1.2]
